Gut microbiome atlas model msp_0201: Reactions with no subsystem (part 2 of 3)
Organism: Akkermansia sp. KLE1605 (metagenomic species pangenome msp_0201)
555 reactions.

- beta D-Galactose <-> Galactose in the cytosol. aldose-1-epimerase (EC 5.1.3.3), no gene assigned.
- H2O + Brachiose -> 2 D-Glucose in the cytosol. Isomaltose 6-alpha-D-glucanohydrolase (EC 3.2.1.10), no gene assigned.
- H2O + N-Acetyl-O-acetylneuraminate -> Acetate + H+ + Neu5Ac in the cytosol. N-Acyl-O-acetylneuraminate O-acetylesterase (EC 3.1.1.53), no gene assigned.
- NADH + H+ + 3-Oxo-2-methylpropanoate -> NAD + 3-Hydroxyisobutyrate in the cytosol. 3-Hydroxy-2-methylpropanoate:NAD+ oxidoreductase (EC 1.1.1.31, 1.1.1.35), no gene assigned.
- Succinyl-CoA + Meglutol <-> Succinate + HMG-CoA in the cytosol. succinyl-CoA:3-hydroxy-3-methylglutarate CoA-transferase (EC 2.8.3.13), no gene assigned.
- H2O + Pyrimidine 5'-nucleotide -> 3 H+ + ribose-5-phosphate + Pyrimidine in the cytosol. Pyrimidine-5'-nucleotide phosphoribo(deoxyribo)hydrolase (EC 3.2.2.10), no gene assigned.
- ATP + Streptomycin -> PPi + 3''-Adenylylstreptomycin in the cytosol. ATP:streptomycin 3''-adenylyltransferase (EC 2.7.7.47), no gene assigned.
- H2O + NTP -> Phosphate + H+ + NDP in the cytosol. NTP phosphohydrolase (EC 3.6.1.15), no gene assigned.
- NADPH + H+ + 5-Dehydroshikimate -> NADP + Shikimate in the cytosol. Shikimate:NADP+ 5-oxidoreductase (EC 1.1.1.25), no gene assigned.
- H2O + L-Arabinono-1,5-lactone -> H+ + L-Arabinonate in the cytosol. L-Arabinono-1,5-lactone lactonohydrolase (EC 3.1.1.17), no gene assigned.
- NADPH + H+ + Cholestenone -> NADP + 5alpha-Cholestan-3-one in the cytosol. 5alpha-cholestan-3-one:NADP+ delta7-oxidoreductase (EC 1.3.1.22), no gene assigned.
- 3 O2 + 2 3-Hydroxyanthranilate -> 3 H2O2 + Cinnavalininate in the cytosol. Hydorogen-peroxide:hydrogen-peroxide oxidoreductase (EC 1.11.1.6), no gene assigned.
- H2O + 3-Lysolecithin -> Carboxylic acid + H+ + Glycerophosphocholine in the cytosol. 2-Acyl-sn-glycero-3-phosphocholine acylhydrolase (EC 3.1.1.5), no gene assigned.
- H2O + D-O-Phosphoserine -> Phosphate + H+ + D-Serine in the cytosol. D-O-Phosphoserine phosphohydrolase (EC 3.1.3.3), no gene assigned.
- H2O + NAD + 2-Propyn-1-al -> NADH + 2 H+ + Propynoate in the cytosol. 2-Propyn-1-al:NAD+ oxidoreductase (EC 1.2.1.3), no gene assigned.
- dTDPglucose <-> dTDP-galactose in the cytosol. dTDPglucose 4-epimerase (EC 5.1.3.2), no gene assigned.
- 2-Oxo-3-hydroxyisovalerate -> ALCTT in the cytosol. 2-Acetolactate methylmutase (EC 5.4.99.3, 1.1.1.86), no gene assigned.
- H2O + 3'-Ribonucleotide -> Phosphate + H+ + Ribonucleoside in the cytosol. 3'-Ribonucleotide phosphohydrolase (EC 3.1.3.6), no gene assigned.
- H2O + 2',3'-Cyclic nucleotide -> Nucleoside 3'-phosphate in the cytosol. Nucleoside-2',3'-cyclic-phosphate 3'-nucleotidohydrolase (EC 3.1.4.16), no gene assigned.
- 4 NADPH + 2 H+ + Selenite -> 3 H2O + 4 NADP + Selenide in the cytosol. Hydrogen selenide:NADP+ oxidoreductase (EC 1.8.1.2), no gene assigned.
- H2O + Galactosylglycerol -> Glycerol + Galactose in the cytosol. Galactosylglycerol galactohydrolase (EC 3.2.1.23), no gene assigned.
- H2O + Digalactosylceramide -> Galactose + Cerebroside in the cytosol. Digalactosylceramide galactohydrolase (EC 3.2.1.22), no gene assigned.
- H+ + L-Glutaminyl-peptide -> NH3 + 5-Oxoprolyl-peptide in the cytosol. L-Glutaminyl-peptide gamma-gluramyltransferase (cyclizing) (EC 2.3.2.5), no gene assigned.
- H2O + N-Acetylmuramoyl-Ala <-> L-Alanine + N-Acetyl-D-muramoate in the cytosol. N-Acetylmuramoyl-Ala amidohydrolase (EC 3.5.1.28), no gene assigned.
- H2O + N-Acetylmuramoyl-Ala <-> L-Alanine + N-Acetylmuramate in the cytosol. N-Acetylmuramoyl-Ala amidohydrolase (EC 3.5.1.28), no gene assigned.
- Succinylbenzoyl-CoA -> CoA + 1-4-Dihydroxy-2-naphthoate in the cytosol. O-Succinylbenzoyl-CoA 1,4-dihydroxy-2-naphthoate-lyase (EC 4.1.3.36), no gene assigned.
- H2O + Globoside -> N-Acetyl-D-chondrosamine + Trihexosylceramide in the cytosol. Trihexosylceramide N-acetylhexosaminohydrolase (EC 3.2.1.52), no gene assigned.
- 3-Phospho-D-erythronate <-> H2O + Phosphoenol-4-deoxy-3-tetrulosonate in the cytosol. 3-Phospho-D-erythronate hydro-lyase (EC 4.2.1.11), no gene assigned.
- NADP + Phosphate + L-Glutamate1-semialdehyde <-> NADPH + L-Glutamyl 1-phosphate in the cytosol. (S)-4-Amino-5-oxopentanoate:NADP+ 5-oxidoreductase (EC 1.2.1.41), no gene assigned.
- H2O + 1-Alkenylglycerophosphocholine -> H+ + Glycerophosphocholine + Alkenate in the cytosol. 1-(1-Alkenyl)-sn-glycero-3-phosphocholine acylhydrolase (EC 3.1.1.5), no gene assigned.
- UDP-galactose + N-Acetyllactosamine <-> UDP + alpha-D-Galactosyl-1,3-beta-D-galactosyl-1,4-N-acetyl-D-glucosamine in the cytosol. UDPgalactose:beta-D-galactosyl-1,4-N-acetyl-D-glucosamine (EC 2.4.1.87), no gene assigned.
- UDP-galactose + beta-D-Galactosyl-beta-1,4-N-acetyl-D-glucosaminylglycopeptide <-> UDP + alpha-D-Galactosyl-1,3-D-galactosylbeta-1,4-N-acetyglucosaminyl- glycopeptide in the cytosol. UDPgalactose:beta-D-galactosyl-beta-1,4-N-acetyl-D-glucosaminyl- (EC 2.4.1.87), no gene assigned.
- H2O + ATP + Selenomethionine <-> Phosphate + PPi + Se-Adenosylselenomethionine in the cytosol. ATP:L-methione S-adenosyltransferase (EC 2.5.1.6), no gene assigned.
- NADPH + H+ + GDP-4-oxo-L-rhamnose -> NADP + GDP-L-rhamnose in the cytosol. dTDP-6-deoxy-L-mannose:NADP+ 4-oxidoreductase (EC 1.1.1.133), no gene assigned.
- 4-Carboxy-4-hydroxy-2-oxoadipate <-> H2O + 4-Carboxy-2-oxo-3-hexenedioate in the cytosol. 4-Carboxy-4-hydroxy-2-oxoadipate hydro-lyase (EC 4.2.1.80), no gene assigned.
- NAD + 5beta-Cholestane-3alpha,7alpha,26-triol <-> NADH + H+ + 3alpha,7alpha-Dihydroxy-5beta-cholestan-26-al in the cytosol. rxn03282 (EC 1.1.1.1), no gene assigned.
- H2O + NAD + 3alpha,7alpha-Dihydroxy-5beta-cholestan-26-al -> NADH + 2 H+ + 3alpha,7alpha-Dihydroxy-5beta-cholestanate in the cytosol. 3alpha,7alpha-Dihydroxy-5beta-cholestan-26-al:NAD+ oxidoreductase (EC 1.2.1.3), no gene assigned.
- CoA + 3alpha,7alpha-Dihydroxy-5beta-24-oxocholestanoyl-CoA -> Propionyl-CoA + Chenodeoxyglycocholoyl-CoA in the cytosol. Propanoyl-CoA:acetyl-CoA C-acyltransferase (EC 2.3.1.16), no gene assigned.
- H2O + Se-Adenosylselenohomocysteine <-> Adenosine + Selenohomocysteine in the cytosol. Se-Adenosylselenohomocysteine hydrolase (EC 3.3.1.1), no gene assigned.
- ATP + NH3 + Undecaprenyl-diphospho-N-acetylmuramoyl--N-acetylglucosamine-L-ala-D-glu-meso-2-6-diaminopimeloyl-D-ala-D-ala -> ADP + Phosphate + H+ + Undecaprenyl-diphospho-N-acetylmuramoyl-(N-acetylglucosamine)-L-alanyl-D-glutaminyl-meso-2,6-diaminopimeloyl-D-alanyl-D-alanine in the cytosol. Undecaprenyl-diphospho-N-acetylmuramoyl-(N-acetylglucosamine)- (EC 6.3.1.2), no gene assigned.
- H2O + GA1 -> Galactose + GA2 in the cytosol. Gal-beta1->3GalNAc-beta1->4Gal-beta1->4Glc-beta1->1'Cer (EC 3.2.1.23), no gene assigned.
- H2O + GA2 -> N-Acetyl-D-chondrosamine + LacCer in the cytosol. beta-D-Galactosyl-1,4-beta-D-glucosylceramide (EC 3.2.1.52), no gene assigned.
- H2O + GQ1 -> Neu5Ac + GT1b in the cytosol. Acylneuraminyl hydrolase (EC 3.2.1.18), no gene assigned.
- H2O + GT1b -> Neu5Ac + GD1b in the cytosol. rxn03467 (EC 3.2.1.18), no gene assigned.
- trans-3-Chloro-2-propene-1-ol -> 2 H+ + 3-Chloroallyl aldehyde in the cytosol. rxn03548 (EC 1.1.1.1), no gene assigned.
- H2O + 3-Chloroallyl aldehyde -> 3 H+ + cis-3-Chloroacrylic acid in the cytosol. ADPglucose:sn-glycerol-3-phosphate 2-beta-D-glucosyltransferase (EC 1.2.1.3), no gene assigned.
- cis-3-Chloro-2-propene-1-ol -> 2 H+ + 3-Chloroallyl aldehyde in the cytosol. rxn03549 (EC 1.1.1.1), no gene assigned.
- H2O + 2-Oxohex-trans-4-enoate -> 4-Hydroxy-2-oxohexanoate in the cytosol. rxn03609 (EC 4.2.1.80), no gene assigned.
- S-Adenosyl-L-methionine + trans-Aconitate -> S-Adenosyl-homocysteine + (E)-3-(Methoxycarbonyl)pent-2-enedioate in the cytosol. S-adenosyl-L-methionine:(E)-prop-1-ene-1,2,3-tricarboxylate (EC 2.1.1.144), no gene assigned.
- NADPH + H+ + Dehydroferreirin <-> NADP + Ferreirin in the cytosol. ferreirin:NADP+ oxidoreductase (EC 1.3.1.45), no gene assigned.
- NADPH + H+ + GDP-4-keto-6-L-deoxygalactose -> NADP + GDP-L-fucose in the cytosol. rxn04866 (EC 1.1.1.271), no gene assigned.
- GDP-L-fucose + 1,3-beta-D-Galactosyl-N-acetyl-D-glucosaminyl-R <-> GDP + 1,3-beta-D-Galactosyl-(alpha-1,4-L-fucosyl)-N-acetyl-D-glucosaminyl- R in the cytosol. GDP-L-fucose:beta-D-galactosyl-N-acetyl-D-glucosaminyl-R (EC 2.4.1.65), no gene assigned.
- GDP-L-fucose + 1,4-beta-Galactosyl-N-acetyl-D-glucosaminyl-R <-> GDP + 1,4-beta-D-Galactosyl-(alpha-1,3-L-fucosyl)-N-acetyl-D-glucosaminyl- R in the cytosol. GDP-L-fucose:1,4-beta-D-galactosyl-N-acetyl-D-glucosaminyl-R (EC 2.4.1.152), no gene assigned.
- GDP-L-fucose + beta-D-Galactosyl-R <-> GDP + alpha-L-Fucosyl-1,2-beta-D-galactosyl-R in the cytosol. GDP-L-fucose:beta-D-galactosyl-R 2-fucosyltransferase (EC 2.4.1.69), no gene assigned.
- NADH + H+ + L-Sorbose -> NAD + L-Iditol in the cytosol. L-iditol:NAD+ 2-oxidoreductase (EC 1.1.1.14), no gene assigned.
- Isopentenyldiphosphate + all trans Decaprenyl diphosphate -> PPi + Bactoprenyl diphosphate in the cytosol. di-trans,poly-cis-decaprenyl-diphosphate:isopentenyl-diphosphate (EC 2.5.1.31), no gene assigned.
- Undecaprenyl-diphospho-N-acetylmuramoyl--N-acetylglucosamine-L-ala-D-glu-meso-2-6-diaminopimeloyl-D-ala-D-ala + two linked disacharide pentapeptide murein units (uncrosslinked, middle of chain) <-> Bactoprenyl diphosphate + three linked disacharide pentapeptide murein units (uncrosslinked, middle of chain) in the cytosol. murein polymerizing transglycosylase 2 (three linked units), no gene assigned.
- three linked disacharide pentapeptide murein units (uncrosslinked, middle of chain) <-> 2 D-Alanine + three disacharide linked murein units (pentapeptide crosslinked tetrapeptide (A2pm->D-ala) tetrapeptide corsslinked tetrapeptide (A2pm->D-ala)) (middle of chain) in the cytosol. murein crosslinking transpeptidase 1A:(A2pm->D-ala) (periplasm), no gene assigned.
- H2O + two disacharide linked murein units, pentapeptide crosslinked tetrapeptide (A2pm->D-ala) (middle of chain) <-> D-Alanine + two disacharide linked murein units, tetrapeptide corsslinked tetrapeptide (A2pm->D-ala) (middle of chain) in the cytosol. murein D,D-carboxypeptidase (murein5px4p) (periplasm) (EC 3.4.16.4), no gene assigned.
- H2O + three disacharide linked murein units (pentapeptide crosslinked tetrapeptide (A2pm->D-ala) tetrapeptide corsslinked tetrapeptide (A2pm->D-ala)) (middle of chain) <-> D-Alanine + three disacharide linked murein units (tetrapeptide crosslinked tetrapeptide (A2pm->D-ala) & tetrapeptide corsslinked tetrapeptide (A2pm->D-ala)) (middle of chain) in the cytosol. murein D,D-carboxypeptidase (murein5px4px4p) (periplasm) (EC 3.4.16.4), no gene assigned.
- H2O + two linked disacharide pentapeptide murein units (uncrosslinked, middle of chain) <-> D-Alanine + two linked disacharide pentapeptide and tetrapeptide murein units (uncrosslinked, middle of chain) in the cytosol. murein D,D-carboxypeptidase (murein5p5p) (periplasm) (EC 3.4.16.4), no gene assigned.
- H2O + two linked disacharide pentapeptide and tetrapeptide murein units (uncrosslinked, middle of chain) <-> D-Alanine + two linked disacharide tetrapeptide murein units (uncrosslinked, middle of chain) in the cytosol. murein D,D-carboxypeptidase (murein5p4p) (periplasm) (EC 3.4.16.4), no gene assigned.
- H2O + two linked disacharide pentapeptide and tripeptide murein units (uncrosslinked, middle of chain) <-> D-Alanine + two linked disacharide tetrapeptide and tripeptide murein units (uncrosslinked, middle of chain) in the cytosol. murein D,D-carboxypeptidase (murein5p3p) (periplasm) (EC 3.4.16.4), no gene assigned.
- H2O + two linked disacharide tetrapeptide and tripeptide murein units (uncrosslinked, middle of chain) <-> D-Alanine + two linked disacharide tripeptide murein units (uncrosslinked, middle of chain) in the cytosol. murein L,D-carboxypeptidase (murein4p3p) (periplasm) (EC 3.4.17.13), no gene assigned.
- H2O + two disacharide linked murein units, pentapeptide crosslinked tetrapeptide (A2pm->D-ala) (middle of chain) <-> two linked disacharide pentapeptide and tetrapeptide murein units (uncrosslinked, middle of chain) in the cytosol. murein D,D-endopeptidase (murein5px4p) (periplasm), no gene assigned.
- H2O + 5'-Ribonucleotide -> Phosphate + H+ + Ribonucleoside in the cytosol. 5'-ribonucleotide phosphohydrolase (EC 3.1.3.5), no gene assigned.
- ATP + CoA + H+ + fa1 -> PPi + AMP + fa1coa in the cytosol. FACOAL140(ISO) (EC 6.2.1.3), no gene assigned.
- Glycerol-3-phosphate + 0.1 Palmitoyl-CoA + 0.03 strcoa + 0.03 Myristoyl-CoA + 0.07 fa11coa + 0.17 fa12coa + 0.01 fa1coa + 0.2 fa3coa + 0.34 fa4coa + 0.05 fa6coa <-> CoA + 0.01 1ag3p_BS in the cytosol. G3POA_BS (EC 2.3.1.15), no gene assigned.
- Glycerol-3-phosphate + 0.1 Palmitoyl-CoA + 0.03 strcoa + 0.03 Myristoyl-CoA + 0.07 Iso-C17:0 CoA + 0.17 Anteiso-C17:0 CoA + 0.01 Iso-C14:0 CoA + 0.2 Iso-C15:0 CoA + 0.34 Anteiso-C15:0 CoA + 0.05 Iso-C16:0 CoA <-> CoA + 0.01 1ag3p_BS in the cytosol. glycerol-3-phosphate O-acyltransferase (EC 2.3.1.15), no gene assigned.
- Glycerol-3-phosphate + fa1coa -> CoA + 1-isotetradecanoyl-sn-glycerol 3-phosphate in the cytosol. isotetradecanoyl-glycerol-3-phosphate O-acyltransferase (EC 2.3.1.15), no gene assigned.
- fa1coa + 1-isotetradecanoyl-sn-glycerol 3-phosphate -> CoA + 1,2-diisotetradecanoyl-sn-glycerol 3-phosphate in the cytosol. isotetradecanoyl-1-acylglycerol-3-phosphate O-acyltransferase (EC 2.3.1.51), no gene assigned.
- ATP + CoA + H+ + fa4 -> PPi + AMP + fa4coa in the cytosol. FACOAL150(anteiso) (EC 6.2.1.3), no gene assigned.
- Glycerol-3-phosphate + fa4coa -> CoA + 1-anteisopentadecanoyl-sn-glycerol 3-phosphate in the cytosol. anteisopentadecanoyl-glycerol-3-phosphate O-acyltransferase (EC 2.3.1.15), no gene assigned.
- fa4coa + 1-anteisopentadecanoyl-sn-glycerol 3-phosphate -> CoA + 1,2-dianteisopentadecanoyl-sn-glycerol 3-phosphate in the cytosol. anteisopentadecanoyl-1-acylglycerol-3-phosphate O-acyltransferase (EC 2.3.1.51), no gene assigned.
- ATP + CoA + H+ + fa3 -> PPi + AMP + fa3coa in the cytosol. FACOAL150(ISO) (EC 6.2.1.3), no gene assigned.
- Glycerol-3-phosphate + fa3coa -> CoA + 1-isopentadecanoyl-sn-glycerol 3-phosphate in the cytosol. isopentadecanoyl-glycerol-3-phosphate O-acyltransferase (EC 2.3.1.15), no gene assigned.
- fa3coa + 1-isopentadecanoyl-sn-glycerol 3-phosphate -> CoA + 1,2-diisopentadecanoyl-sn-glycerol 3-phosphate in the cytosol. isopentadecanoyl-1-acylglycerol-3-phosphate O-acyltransferase (EC 2.3.1.51), no gene assigned.
- ATP + CoA + H+ + fa6 -> PPi + AMP + fa6coa in the cytosol. FACOAL160(ISO) (EC 6.2.1.3), no gene assigned.
- Glycerol-3-phosphate + fa6coa -> CoA + 1-isohexadecanoyl-sn-glycerol 3-phosphate in the cytosol. isohexadecanoyl-glycerol-3-phosphate O-acyltransferase (EC 2.3.1.15), no gene assigned.
- fa6coa + 1-isohexadecanoyl-sn-glycerol 3-phosphate -> CoA + 1,2-diisohexadecanoyl-sn-glycerol 3-phosphate in the cytosol. isohexadecanoyl-1-acylglycerol-3-phosphate O-acyltransferase (EC 2.3.1.51), no gene assigned.
- ATP + CoA + H+ + fa12 -> PPi + AMP + fa12coa in the cytosol. FACOAL170(anteiso) (EC 6.2.1.3), no gene assigned.
- Glycerol-3-phosphate + fa12coa -> CoA + 1-anteisoheptadecanoyl-sn-glycerol 3-phosphate in the cytosol. anteisoheptadecanoyl-glycerol-3-phosphate O-acyltransferase (EC 2.3.1.15), no gene assigned.
- fa12coa + 1-anteisoheptadecanoyl-sn-glycerol 3-phosphate -> CoA + 1,2-dianteisoheptadecanoyl-sn-glycerol 3-phosphate in the cytosol. anteisoheptadecanoyl-1-acylglycerol-3-phosphate O-acyltransferase (EC 2.3.1.51), no gene assigned.
- ATP + CoA + H+ + fa11 -> PPi + AMP + fa11coa in the cytosol. FACOAL170(ISO) (EC 6.2.1.3), no gene assigned.
- Glycerol-3-phosphate + fa11coa -> CoA + 1-isoheptadecanoyl-sn-glycerol 3-phosphate in the cytosol. isoheptadecanoyl-glycerol-3-phosphate O-acyltransferase (EC 2.3.1.15), no gene assigned.
- fa11coa + 1-isoheptadecanoyl-sn-glycerol 3-phosphate -> CoA + 1,2-diisoheptadecanoyl-sn-glycerol 3-phosphate in the cytosol. isoheptadecanoyl-1-acylglycerol-3-phosphate O-acyltransferase (EC 2.3.1.51), no gene assigned.
- O2 + 4 Ferrocytochrome c2 -> 2 H2O + 4 Ferricytochrome c2 in the cytosol. Ferrocytochrome c2:oxygen oxidoreductase (EC 1.7.2.1), no gene assigned.
- H2O + NAD + RCHO -> NADH + Carboxylic acid + 2 H+ in the cytosol. Aldehyde:NAD+ oxidoreductase (EC 1.2.1.3), no gene assigned.
- H2O + 3-Acylpyruvate -> Pyruvate + Carboxylic acid + H+ in the cytosol. 3-Acylpyruvate acylhydrolase (EC 3.7.1.5), no gene assigned.
- NADH + H+ + Ketone -> NAD + Secondary alcohol in the cytosol. Secondary_alcohol:NAD+ oxidoreductase (EC 1.1.1.1), no gene assigned.
- H2O + Phosphate monoester -> Phosphate + Alcohol + H+ in the cytosol. Orthophosphoric-monoester phosphohydrolase (alkaline optimum) (EC 3.1.3.1, 3.1.3.2), no gene assigned.
- H2O + Alcohol + R-S-S-R -> 2 RSH + ROOH in the cytosol. thiol-containing-reductant:hydroperoxide oxidoreductase (EC 1.11.1.15), no gene assigned.
- 2 RSH + ROOH <-> H2O + ROH + R-S-S-R in the cytosol. thiol-containing-reductant:hydroperoxide oxidoreductase (EC 1.11.1.15), no gene assigned.
- H2O + Carboxylic ester -> Carboxylic acid + Alcohol + H+ in the cytosol. Carboxylic-ester hydrolase (EC 3.1.1.1), no gene assigned.
- 2 S-Adenosyl-L-methionine + S + Dethiobiotin -> 2 L-Methionine + BIOT + 2 5'-Deoxyadenosine in the cytosol. Dethiobiotin:sulfur sulfurtransferase (EC 2.8.1.6), no gene assigned.
- 2 NADH + H+ + L-Histidine -> H2O + 2 NAD + L-Histidinal in the cytosol. L-Histidinal:NAD+ oxidoreductase (EC 1.1.1.23), no gene assigned.
- 2 H2O + Lecithin -> 2 Carboxylic acid + 2 H+ + Glycerophosphocholine in the cytosol. 2-Lysophosphatidylcholine acylhydrolase (EC 3.1.1.5), no gene assigned.
- O2 + (S)-2-Hydroxyacid -> H2O2 + 2-Oxo acid in the cytosol. (S)-2-Hydroxy-acid:oxygen 2-oxidoreductase (EC 1.1.3.15), no gene assigned.
- NADH + NH3 + 2-Oxo acid -> H2O + NAD + alpha-Amino acid in the cytosol. rxn05778 (EC 1.4.1.1, 1.4.1.2, 1.4.1.3, 1.4.1.4, 1.4.1.5, 1.4.1.7, 1.4.1.8, 1.4.1.9, 1.4.1.10, 1.4.1.12, 1.4.1.15, 1.4.1.19, 1.4.1.20), no gene assigned.
- NADPH + NH3 + 2-Oxo acid -> H2O + NADP + alpha-Amino acid in the cytosol. rxn05779 (EC 1.4.1.1, 1.4.1.2, 1.4.1.3, 1.4.1.4, 1.4.1.5, 1.4.1.7, 1.4.1.8, 1.4.1.9, 1.4.1.10, 1.4.1.12, 1.4.1.15, 1.4.1.19, 1.4.1.20), no gene assigned.
- H2O + Triglyceride -> Carboxylic acid + H+ + 1,2-Diacyl-sn-glycerol in the cytosol. triacylglycerol acylhydrolase (EC 3.1.1.3, 3.1.1.34, 3.1.1.79), no gene assigned.
- H2O + 1,2-Diacyl-sn-glycerol -> Carboxylic acid + H+ + 2-Glyceride in the cytosol. 1,2-Diacyl-sn-glycerol acylhydrolase (EC 3.1.1.3), no gene assigned.
- NADH + H+ + trans-2,3-Dehydroacyl-[acyl-carrier protein] -> NAD + Acyl-[acyl-carrier protein] in the cytosol. acyl-[acyl-carrier-protein]:NAD+ oxidoreductase (EC 1.3.1.9), no gene assigned.
- NADPH + H+ + trans-2,3-Dehydroacyl-[acyl-carrier protein] -> NADP + Acyl-[acyl-carrier protein] in the cytosol. Acyl-[acyl-carrier protein]:NADP+ oxidoreductase (A-specific) (EC 1.3.1.10, 1.3.1.39), no gene assigned.
- NADH + H+ + Q -> NAD + QH2 in the cytosol. NADH:ubiquinone oxidoreductase (EC 1.6.5.3), no gene assigned.
- Q + Reduced electron-transferring flavoprotein <-> QH2 + Electron-transferring flavoprotein in the cytosol. Electron-transferring-flavoprotein:ubiquinone oxidoreductase (EC 1.5.5.1), no gene assigned.
- H2O + Protein tyrosine phosphate -> Phosphate + H+ + Protein tyrosine in the cytosol. Protein-tyrosine-phosphate phosphohydrolase (EC 3.1.3.48), no gene assigned.
- H2O + Protein glutamine -> NH3 + Protein glutamate in the cytosol. Protein glutamine amidohydrolase (EC 3.5.1.44), no gene assigned.
- 2 O2 + 2 3-Hydroxyanthranilate -> 2 H2O2 + 2 H+ + Cinnavalininate in the cytosol. Hydorogen-peroxide:hydrogen-peroxide oxidoreductase (EC 1.11.1.6), no gene assigned.
- UDP-galactose + beta-D-Galactosyl-1,4-N-acetyl-D-glucosaminyl-R <-> UDP + alpha-D-Galactosyl-1,3-beta-D-galactosyl-1,4-N-acetyl-D- glucosaminyl-R in the cytosol. UDPgalactose:beta-D-galactosyl-1,4-N-acetyl-D-glucosaminide (EC 2.4.1.87), no gene assigned.
- S-Adenosyl-L-methionine + DNA adenine -> S-Adenosyl-homocysteine + H+ + DNA 6-methylaminopurine in the cytosol. rxn06285 (EC 2.1.1.72), no gene assigned.
- tRNA uridine -> tRNA pseudouridine in the cytosol. tRNA-uridine uracilmutase (EC 5.4.99.12), no gene assigned.
- H2O + alpha-L-Fucoside -> Alcohol + L-Fucose in the cytosol. alpha-L-fucoside fucohydrolase (EC 3.2.1.51), no gene assigned.
- H2O + GM3 -> Neu5Ac + LacCer in the cytosol. rxn06394 (EC 3.2.1.18), no gene assigned.
- 3 NADP + 9 H+ + Selenite -> 3 H2O + 3 NADPH + Selenide in the cytosol. Hydrogen selenide:NADP+ oxidoreductase (EC 1.8.1.2), no gene assigned.
- Base Q + tRNA guanine -> H+ + Guanine + tRNA queuine in the cytosol. tRNA-guanine:queuine tRNA-ribosyltransferase (EC 2.4.2.29), no gene assigned.
- H2O + Monocarboxylic acid amide -> NH3 + Carboxylic acid in the cytosol. Monocarboxylic acid amide amidohydrolase (EC 3.5.1.4), no gene assigned.
- NAD + Protein dithiol -> NADH + H+ + Protein disulfide in the cytosol. NADH:protein-disulfide oxidoreductase (EC 1.8.1.8), no gene assigned.
- NADP + Protein dithiol <-> NADPH + H+ + Protein disulfide in the cytosol. NADPH:protein-disulfide oxidoreductase (EC 1.8.1.8), no gene assigned.
- 2 H2 + Ferricytochrome c3 -> 4 H+ + Ferrocytochrome c3 in the cytosol. Hydrogen:ferricytochrome-c3 oxidoreductase (EC 1.12.2.1), no gene assigned.
- UDP-glucose + (Glycerophosphate)n <-> UDP + alpha-D-Glucosylpoly(glycerol phosphate) in the cytosol. UDPglucose:poly(glycerol-phosphate) alpha-D-glucosyltransferase (EC 2.4.1.52), no gene assigned.
- H2O + S-(2-Hydroxyacyl)glutathione -> GSH + 2-Hydroxy carboxylate in the cytosol. S-(2-Hydroxyacyl)glutathione hydrolase (EC 3.1.2.6), no gene assigned.
- 2 GSH + 2 H+ + Arsenate <-> H2O + Oxidized glutathione + Arsenite in the cytosol. arsenate reductase (EC 1.20.4.1), no gene assigned.
- H2O + N-Substituted aminoacyl-tRNA -> H+ + tRNA + N-Substituted amino acid in the cytosol. Aminoacyl-tRNA aminoacylhydrolase (EC 3.1.1.29), no gene assigned.
- H2O + DGDG -> Galactose + MGDG in the cytosol. Digalactosyl-diacylglycerol galactohydrolase (EC 3.2.1.22), no gene assigned.
- UDP-N-acetylglucosamine + N-Acetyl-D-glucosaminyldiphosphodolichol <-> UDP + Chitobiosyldiphosphodolichol in the cytosol. UDP-N-acetyl-D-glucosamine:N-acetyl-D-glucosaminyl diphosphodolichol (EC 2.4.1.141), no gene assigned.
- H2O + GD1a -> Neu5Ac + GM1 in the cytosol. rxn06760 (EC 3.2.1.18), no gene assigned.
- H2O + GM1 -> Galactose + GM2 in the cytosol. D-Galactosyl-N-acetyl-D-galactosaminyl-(N-acetylneuraminyl)-D- (EC 3.2.1.23), no gene assigned.
- H2O + GM2 -> Neu5Ac + GA2 in the cytosol. rxn06752 (EC 3.2.1.18), no gene assigned.
- H2O + Cyanoglycoside -> D-Glucose + Cyanohydrin in the cytosol. Cyanoglycoside glucohydrolase (EC 3.2.1.21), no gene assigned.
- cis-3-Chloro-2-propene-1-ol -> 2 H+ + cis-3-Chloroallyl aldehyde in the cytosol. rxn06889 (EC 1.1.1.1), no gene assigned.
- H2O + Formyl-L-methionyl peptide <-> Formate + H+ + Methionyl peptide in the cytosol. Formyl-L-methionyl peptide amidohydrolase (EC 3.5.1.88), no gene assigned.
- H2O + Amide -> NH3 + Carboxylic acid in the cytosol. rxn07056 (EC 3.5.1.1, 3.5.1.2, 3.5.1.3, 3.5.1.4, 3.5.1.5, 3.5.1.6, 3.5.1.12, 3.5.1.19, 3.5.1.20, 3.5.1.29, 3.5.1.30, 3.5.1.35, 3.5.1.38, 3.5.1.42, 3.5.1.43, 3.5.1.44), no gene assigned.
- NH3 + Amide -> H2O + H+ + Amidines in the cytosol. rxn07059 (EC 3.5.3.5, 3.5.3.6, 3.5.3.9, 3.5.3.12, 3.5.3.13), no gene assigned.
- UDP-N-acetylglucosamine + beta-D-Mannosyl-R <-> UDP + 4-(N-Acetyl-beta-D-glucosaminyl)-beta-D-mannosyl-R in the cytosol. UDP-N-acetyl-D-glucosamine:beta-D-mannosyl-glycoprotein (EC 2.4.1.144), no gene assigned.
- UDPglucuronate + N-Acetyl-beta-D-galactosaminyl-(1->4)-beta-D- glucuronosylproteoglycan <-> UDP + beta-D-Glucuronosyl-(1->3)-N-acetyl-beta-D-galactosaminyl-(1->4)- beta-D-glucuronosylproteoglycan in the cytosol. alpha-D-glucuronate:N-acetyl-beta-D-galactosaminyl-(1->4)-beta-D- (EC 2.4.1.226), no gene assigned.
- NAD + n-Alkanal <-> NADH + H+ + Alk-2-enal in the cytosol. n-alkanal:NAD+ 2-oxidoreductase (EC 1.3.1.74), no gene assigned.
- NADP + n-Alkanal <-> NADPH + H+ + Alk-2-enal in the cytosol. n-alkanal:NADP+ 2-oxidoreductase (EC 1.3.1.74), no gene assigned.
- NADH + H+ + Chinone -> NAD + Quinol in the cytosol. NADH:quinone oxidoreductase (EC 1.6.5.2), no gene assigned.
- 2 GTP <-> 2 PPi + cdiGMP in the cytosol. rxn07846 (EC 4.6.1.-), no gene assigned.
- NADPH + H+ + 3-oxo-cis-dodec-5-enoyl-[acyl-carrier protein] -> NADP + (R)-3-hydroxy-cis-dodec-5-enoyl-[acyl-carrier protein] in the cytosol. 3-oxoacyl-[acyl-carrier-protein] reductase (n-C12:1) (EC 1.1.1.100), no gene assigned.
- NADPH + H+ + 3-oxo-cis-myristol-7-eoyl-[acyl-carrier protein] -> NADP + (R)-3-hydroxy-cis-myristol-7-eoyl-[acyl-carrier protein] in the cytosol. 3-oxoacyl-[acyl-carrier-protein] reductase (n-C14:1) (EC 1.1.1.100), no gene assigned.
- NADPH + H+ + 3-oxo-cis-palm-9-eoyl-[acyl-carrier protein] -> NADP + (R)-3-hydroxy-cis-palm-9-eoyl-[acyl-carrier protein] in the cytosol. 3-oxoacyl-[acyl-carrier-protein] reductase (n-C16:1) (EC 1.1.1.100), no gene assigned.
- NADPH + H+ + 3-Oxooctadecanoyl-[acyl-carrier protein] -> NADP + R-3-Hydroxyoctadecanoyl-acyl-carrierprotein- in the cytosol. 3-oxoacyl-[acyl-carrier-protein] reductase (n-C18:0) (EC 1.1.1.100), no gene assigned.
- NADPH + H+ + 3-oxo-cis-vacc-11-enoyl-[acyl-carrier protein] -> NADP + (R)-3-hydroxy-cis-vacc-11-enoyl-[acyl-carrier protein] in the cytosol. 3-oxoacyl-[acyl-carrier-protein] reductase (n-C18:1) (EC 1.1.1.100), no gene assigned.
- NADPH + H+ + Acetoacetyl-ACP -> NADP + (R)-3-Hydroxyacyl-[acyl-carrier protein] in the cytosol. 3-oxoacyl-[acyl-carrier-protein] reductase (n-C4:0) (EC 1.1.1.100), no gene assigned.
- H2O + NAD + AIR -> NADH + 2 Formate + 4 H+ + 4-Amino-5-phosphomethyl-2-methylpyrimidine in the cytosol. 4-amino-2-methyl-5-phosphomethylpyrimidine synthetase, no gene assigned.
- S-Adenosyl-L-methionine + S + Dethiobiotin -> L-Methionine + H+ + BIOT + 5'-Deoxyadenosine in the cytosol. Biotin synthase (EC 2.8.1.6), no gene assigned.
- ATP + 1,2-Diacyl-sn-glycerol didodecanoyl -> ADP + 1,2-didodecanoyl-sn-glycerol 3-phosphate in the cytosol. diacylglycerol kinase (n-C12:0) (EC 2.7.1.107), no gene assigned.
- ATP + 1,2-Diacyl-sn-glycerol ditetradecanoyl -> ADP + 1,2-ditetradecanoyl-sn-glycerol 3-phosphate in the cytosol. diacylglycerol kinase (n-C14:0) (EC 2.7.1.107), no gene assigned.
- ATP + 1,2-Diacyl-sn-glycerol ditetradec-7-enoyl -> ADP + 1,2-ditetradec-7-enoyl-sn-glycerol 3-phosphate in the cytosol. diacylglycerol kinase (n-C14:1) (EC 2.7.1.107), no gene assigned.
- Tetradecenoyl-ACP + 1-tetradec-7-enoyl-sn-glycerol 3-phosphate <-> ACP + 1,2-ditetradec-7-enoyl-sn-glycerol 3-phosphate in the cytosol. 1-tetradec-7-enoyl-sn-glycerol 3-phosphate O-acyltransferase (n-C14:1) (EC 2.3.1.51), no gene assigned.
- CoA + Myristoyl-ACP <-> Myristoyl-CoA + ACP in the cytosol. tetradecanoyl-ACP:[acyl-carrier-protein] transferase (EC 2.3.1.1), no gene assigned.
- Glycerol-3-phosphate + Myristoyl-CoA -> CoA + 1-tetradecanoyl-sn-glycerol 3-phosphate in the cytosol. myristoyl-glycerol-3-phosphate O-acyltransferase (EC 2.3.1.15), no gene assigned.
- Myristoyl-ACP + 1-tetradecanoyl-sn-glycerol 3-phosphate -> ACP + 1,2-ditetradecanoyl-sn-glycerol 3-phosphate in the cytosol. 1-tetradecanoyl-sn-glycerol 3-phosphate O-acyltransferase (n-C14:0) (EC 2.3.1.51), no gene assigned.
- ATP + H+ + Myristic acid + ACP <-> PPi + AMP + Myristoyl-ACP in the cytosol. acyl-[acyl-carrier-protein] synthetase (n-C14:0) (EC 6.2.1.20), no gene assigned.
- Glycerol-3-phosphate + Myristoyl-ACP -> ACP + 1-tetradecanoyl-sn-glycerol 3-phosphate in the cytosol. glycerol-3-phosphate acyltransferase (C14:0) (EC 2.3.1.15), no gene assigned.
- ATP + H+ + ACP + tetradecenoate <-> PPi + AMP + Tetradecenoyl-ACP in the cytosol. acyl-[acyl-carrier-protein] synthetase  (n-C14:1) (EC 6.2.1.20), no gene assigned.
- H2O + Tetradecenoyl-ACP -> H+ + ACP + tetradecenoate in the cytosol. fatty-acyl-ACP hydrolase (EC 3.1.2.14), no gene assigned.
- ATP + H+ + Palmitate + ACP <-> PPi + AMP + Palmitoyl-ACP in the cytosol. acyl-[acyl-carrier-protein] synthetase  (n-C16:0) (EC 6.2.1.20), no gene assigned.
- Palmitoyl-ACP + 1-hexadecanoyl-sn-glycerol 3-phosphate -> ACP + 1,2-dihexadecanoyl-sn-glycerol 3-phosphate in the cytosol. 1-hexadecanoyl-sn-glycerol 3-phosphate O-acyltransferase (n-C16:0) (EC 2.3.1.51), no gene assigned.
- ATP + H+ + ACP + hexadecenoate <-> PPi + AMP + Hexadecenoyl-ACP in the cytosol. acyl-[acyl-carrier-protein] synthetase  (n-C16:1) (EC 6.2.1.20), no gene assigned.
- Hexadecenoyl-ACP + 1-hexadec-9-enoyl-sn-glycerol 3-phosphate -> ACP + 1,2-dihexadec-9-enoyl-sn-glycerol 3-phosphate in the cytosol. 1-hexadec-7-enoyl-sn-glycerol 3-phosphate O-acyltransferase (n-C16:1) (EC 2.3.1.51), no gene assigned.
- ATP + H+ + ACP + octadecenoate -> PPi + AMP + Octadecenoyl-ACP in the cytosol. acyl-[acyl-carrier-protein] synthetase  (n-C18:1) (EC 6.2.1.20), no gene assigned.
- Octadecenoyl-ACP + 1-octadec-11-enoyl-sn-glycerol 3-phosphate <-> ACP + 1,2-dioctadec-11-enoyl-sn-glycerol 3-phosphate in the cytosol. 1-octadec-7-enoyl-sn-glycerol 3-phosphate O-acyltransferase (n-C18:1) (EC 2.3.1.51), no gene assigned.
- ATP + H+ + ddca + ACP <-> PPi + AMP + Dodecanoyl-ACP in the cytosol. acyl-[acyl-carrier-protein] synthetase  (n-C12:0) (EC 6.2.1.20), no gene assigned.
- Dodecanoyl-ACP + 1-dodecanoyl-sn-glycerol 3-phosphate -> ACP + 1,2-didodecanoyl-sn-glycerol 3-phosphate in the cytosol. 1-tetradecanoyl-sn-glycerol 3-phosphate O-acyltransferase (n-C12:0) (EC 2.3.1.51), no gene assigned.
- ATP + H+ + octanoate + ACP <-> PPi + AMP + Octanoyl-ACP in the cytosol. acyl-[acyl-carrier-protein] synthetase  (n-C8:0) (EC 6.2.1.20), no gene assigned.
- Glycerol-3-phosphate + Tetradecenoyl-ACP <-> ACP + 1-tetradec-7-enoyl-sn-glycerol 3-phosphate in the cytosol. glycerol-3-phosphate acyltransferase (C14:1) (EC 2.3.1.15), no gene assigned.
- Glycerol-3-phosphate + Octadecenoyl-ACP <-> ACP + 1-octadec-11-enoyl-sn-glycerol 3-phosphate in the cytosol. glycerol-3-phosphate acyltransferase (C18:1) (EC 2.3.1.15), no gene assigned.
- H2O + 1-octadec-11-enoyl-sn-glycerol 3-phosphate -> H+ + Glycerol-3-phosphate + octadecenoate in the cytosol. Lysophospholipase L1 (2-acylglycerophosphotidate, n-C18:1) (periplasm) (EC 3.1.1.5), no gene assigned.
- Glycerol-3-phosphate + Dodecanoyl-ACP -> ACP + 1-dodecanoyl-sn-glycerol 3-phosphate in the cytosol. glycerol-3-phosphate acyltransferase (C12:0) (EC 2.3.1.15), no gene assigned.
- H2O + 1-dodecanoyl-sn-glycerol 3-phosphate -> H+ + Glycerol-3-phosphate + ddca in the cytosol. Lysophospholipase L1 (2-acylglycerophosphotidate, n-C12:0) (periplasm) (EC 3.1.1.5), no gene assigned.
- Glycerol-3-phosphate + Palmitoyl-ACP -> ACP + 1-hexadecanoyl-sn-glycerol 3-phosphate in the cytosol. glycerol-3-phosphate acyltransferase (C16:0) (EC 2.3.1.15), no gene assigned.
- H2O + 1-hexadecanoyl-sn-glycerol 3-phosphate -> H+ + Glycerol-3-phosphate + Palmitate in the cytosol. Lysophospholipase L1 (2-acylglycerophosphotidate, n-C16:0) (periplasm) (EC 3.1.1.5), no gene assigned.
- Glycerol-3-phosphate + Hexadecenoyl-ACP -> ACP + 1-hexadec-9-enoyl-sn-glycerol 3-phosphate in the cytosol. glycerol-3-phosphate acyltransferase (C16:1) (EC 2.3.1.15), no gene assigned.
- H2O + 1-hexadec-9-enoyl-sn-glycerol 3-phosphate -> H+ + Glycerol-3-phosphate + hexadecenoate in the cytosol. Lysophospholipase L1 (2-acylglycerophosphotidate, n-C16:1) (periplasm) (EC 3.1.1.5), no gene assigned.
- Glycerol-3-phosphate + Octadecanoyl-ACP -> ACP + 1-octadecanoyl-sn-glycerol 3-phosphate in the cytosol. glycerol-3-phosphate acyltransferase (C18:0) (EC 2.3.1.15), no gene assigned.
- Octadecanoyl-ACP + 1-octadecanoyl-sn-glycerol 3-phosphate -> ACP + 1,2-dioctadecanoyl-sn-glycerol 3-phosphate in the cytosol. 1-octadecanoyl-sn-glycerol 3-phosphate O-acyltransferase (n-C18:0) (EC 2.3.1.51), no gene assigned.
- H2O + 1-octadecanoyl-sn-glycerol 3-phosphate -> H+ + Glycerol-3-phosphate + ocdca in the cytosol. Lysophospholipase L1 (2-acylglycerophosphotidate, n-C18:0) (periplasm) (EC 3.1.1.5), no gene assigned.
- Glycerol-3-phosphate + Palmitoyl-CoA -> CoA + 1-hexadecanoyl-sn-glycerol 3-phosphate in the cytosol. palmitoyl-glycerol-3-phosphate O-acyltransferase (EC 2.3.1.15), no gene assigned.
- Palmitoyl-CoA + 1-hexadecanoyl-sn-glycerol 3-phosphate -> CoA + 1,2-dihexadecanoyl-sn-glycerol 3-phosphate in the cytosol. palmitoyl-1-acylglycerol-3-phosphate O-acyltransferase (EC 2.3.1.51), no gene assigned.
- ATP + H+ + ocdca + 2-Acyl-sn-glycero-3-phosphoethanolamine (n-C18:0) -> PPi + AMP + phosphatidylethanolamine dioctadecanoyl in the cytosol. 2-acyl-glycerophospho-ethanolamine acyltransferase (n-C18:0) (EC 2.3.1.40), no gene assigned.
- ATP + H+ + ocdca + 2-Acyl-sn-glycero-3-phosphoglycerol octadecanoyl -> PPi + AMP + Phosphatidylglycerol dioctadecanoyl in the cytosol. 2-acyl-glycerophospho-glycerol acyltransferase (n-C18:0) (EC 2.3.1.40), no gene assigned.
- ATP + CoA + H+ + ocdca -> PPi + AMP + strcoa in the cytosol. fatty-acid-CoA ligase (octadecanoate transport via vectoral Co-A coupling) (EC 6.2.1.3), no gene assigned.
- strcoa + 1-octadecanoyl-sn-glycerol 3-phosphate -> CoA + 1,2-dioctadecanoyl-sn-glycerol 3-phosphate in the cytosol. stearoyl-1-acylglycerol-3-phosphate O-acyltransferase (EC 2.3.1.51), no gene assigned.
- ATP + H+ + hexadecenoate + 2-Acyl-sn-glycero-3-phosphoethanolamine hexadec-9-enoyl -> PPi + AMP + phosphatidylethanolamine dihexadec-9enoyl in the cytosol. 2-acyl-glycerophospho-ethanolamine acyltransferase (n-C16:1) (EC 2.3.1.40), no gene assigned.
- ATP + H+ + hexadecenoate + 2-Acyl-sn-glycero-3-phosphoglycerol hexadec-9-enoyl -> PPi + AMP + Phosphatidylglycerol dihexadec-9-enoyl in the cytosol. 2-acyl-glycerophospho-glycerol acyltransferase (n-C16:1) (EC 2.3.1.40), no gene assigned.
- ATP + CoA + H+ + hexadecenoate -> PPi + AMP + Hexadecenoyl-CoA in the cytosol. fatty-acid-CoA ligase (hexadecenoate transport via vectoral Co-A coupling) (EC 6.2.1.3), no gene assigned.
- ATP + H+ + Palmitate + 2-Acyl-sn-glycero-3-phosphoethanolamine (n-C16:0) -> PPi + AMP + phosphatidylethanolamine dihexadecanoyl in the cytosol. 2-acyl-glycerophospho-ethanolamine acyltransferase (n-C16:0) (EC 2.3.1.40), no gene assigned.
- ATP + H+ + Palmitate + 2-Acyl-sn-glycero-3-phosphoglycerol hexadecanoyl -> PPi + AMP + Phosphatidylglycerol dihexadecanoyl in the cytosol. 2-acyl-glycerophospho-glycerol acyltransferase (n-C16:0) (EC 2.3.1.40), no gene assigned.